EMBL GEMs Sphingomonas hengshuiensis WHSC 8: Fructose and mannose metabolism
Organism: Sphingomonas hengshuiensis WHSC 8
3 reactions and 2 genes.
The model file names no subsystems; reactions are grouped by the subsystem or pathway that their identifiers have in BiGG, VMH, KEGG or MetaCyc, so a group may be only a fragment of its pathway.

1. D Fructose 1 phosphate D glyceraldehyde 3 phosphate lyase, EC 4.1.2.13
   D-Fructose 1-phosphate ⇌ Dihydroxyacetone phosphate + D-Glyceraldehyde  (cytosol)

2. Mannose 1 phosphate guanylyltransferase, EC 2.7.7.13
   GTP + H+ + D-Mannose 1-phosphate → GDP-D-mannose + Diphosphate  (cytosol)
   Genes: WP_044331138.1

3. D sorbitol dehydrogenase  D fructose producing, EC 1.1.1.15
   NAD+ + D-Sorbitol → D-Fructose + H+ + NADH  (cytosol)
   Genes: WP_044332811.1

Genes: WP_044331138.1, WP_044332811.1